# Butanoate metabolism - Corynebacterium sp. SCR221107
KEGG pathway cors00650
Organism: Corynebacterium sp. SCR221107 (Prokaryotes > Bacteria > Actinomycetota > Corynebacterium)
Derived from the reference map by orthology, which does not show that the pathway is active here.
Class: Metabolism > Carbohydrate metabolism

GABA (gamma-Aminobutyrate) shunt (module M00027, partly present)
Step 1: L-Glutamate => 4-Aminobutanoate. Reaction R00261. No gene is listed for this step.
Step 2: 4-Aminobutanoate <=> Succinate semialdehyde. 4-Aminobutanoate + 2-Oxoglutarate <=> Succinate semialdehyde + L-Glutamate (R01648, EC 2.6.1.19). Catalysed by 4-aminobutyrate aminotransferase / (S)-3-amino-2-methylpropionate transaminase / 5-aminovalerate transaminase: gabT (PAB09_12885).
Step 3: Succinate semialdehyde => Succinate. Succinate semialdehyde + NAD+ + H2O <=> Succinate + NADH + H+ (R00713, EC 1.2.1.16). Catalysed by succinate-semialdehyde dehydrogenase / glutarate-semialdehyde dehydrogenase: PAB09_04340, PAB09_08800, PAB09_12875, PAB09_12890. Alternatively: Succinate semialdehyde + NADP+ + H2O <=> Succinate + NADPH + H+ (R00714, EC 1.2.1.16, 1.2.1.79). Catalysed by succinate-semialdehyde dehydrogenase / glutarate-semialdehyde dehydrogenase: PAB09_04340, PAB09_08800, PAB09_12875, PAB09_12890.

Further reactions
- Acetyl-CoA <=> Acetoacetyl-CoA. 2 Acetyl-CoA <=> CoA + Acetoacetyl-CoA (R00238, EC 2.3.1.9). Catalysed by acetyl-CoA C-acetyltransferase: PAB09_00955, PAB09_03855, PAB09_04660, PAB09_07250.
- Acetoacetate <=> Acetoacetyl-CoA. Succinyl-CoA + Acetoacetate <=> Succinate + Acetoacetyl-CoA (R00410, EC 2.8.3.5). Catalysed by 3-oxoacid CoA-transferase: PAB09_01010; 3-oxoacid CoA-transferase subunit B: PAB09_07255.
- Succinate <=> Fumarate. Quinone + Succinate <=> Hydroquinone + Fumarate (R02164, EC 1.3.5.1). Catalysed by succinate dehydrogenase flavoprotein subunit: PAB09_01675; succinate dehydrogenase iron-sulfur subunit: PAB09_01680; succinate dehydrogenase cytochrome b subunit: PAB09_01670.
- Pyruvate => (S)-2-Acetolactate. (S)-2-Acetolactate + CO2 <=> 2 Pyruvate (R00226, EC 2.2.1.6). Catalysed by acetolactate synthase I/II/III large subunit: PAB09_06030, PAB09_12840, PAB09_12870; acetolactate synthase I/III small subunit: ilvN (PAB09_06035).
- (S)-2-Acetolactate => (R)-Acetoin. (S)-2-Acetolactate <=> (R)-Acetoin + CO2 (R02948, EC 4.1.1.5). Catalysed by acetolactate decarboxylase: budA (PAB09_05320).
- Crotonoyl-CoA <=> (S)-3-Hydroxybutanoyl-CoA. (S)-3-Hydroxybutanoyl-CoA <=> Crotonoyl-CoA + H2O (R03026, EC 4.2.1.17). Catalysed by enoyl-CoA hydratase: PAB09_04670.
- (S)-3-Hydroxybutanoyl-CoA <=> Acetoacetyl-CoA. (S)-3-Hydroxybutanoyl-CoA + NAD+ <=> Acetoacetyl-CoA + NADH + H+ (R01975, EC 1.1.1.35). Catalysed by 3-hydroxyacyl-CoA dehydrogenase: PAB09_00960, PAB09_07240.
- (S)-3-Hydroxybutanoyl-CoA <=> Acetoacetyl-CoA. (S)-3-Hydroxybutanoyl-CoA + NADP+ <=> Acetoacetyl-CoA + NADPH + H+ (R01976, EC 1.1.1.157). Catalysed by 3-hydroxybutyryl-CoA dehydrogenase: PAB09_06425.
- Succinyl-CoA <=> Succinate. Succinyl-CoA + Acetate <=> Acetyl-CoA + Succinate (R10343, EC 2.8.3.18). Catalysed by succinyl-CoA:acetate CoA-transferase: PAB09_10610.
